GMP biosynthesis in Vibrio albus

Class: Purine metabolism. Proteins placed by automatic annotation (unreviewed entries).

Sub-pathway: GMP from XMP (L-Gln route)
Step 1 of 1: GMP synthase (glutamine-hydrolyzing) (EC 6.3.5.2). Genes: guaA (DI392_05335, A0A2U3BCL8)
  XMP + L-glutamine + ATP + H2O = GMP + L-glutamate + AMP + diphosphate + 2 H(+) [RHEA:11680]
